Pathway: C5-Branched dibasic acid metabolism - Methylobacterium oryzae
KEGG pathway mor00660
Organism: Methylobacterium oryzae (Prokaryotes > Bacteria > Alphaproteobacteria > Methylobacterium)
Derived from the reference map by orthology, which does not show that the pathway is active here.
Class: Metabolism > Carbohydrate metabolism

Isoleucine biosynthesis, pyruvate => 2-oxobutanoate (module M00535, partly present)
(1) Pyruvate => (R)-2-Methylmalate. Reaction R07399. No gene is listed for this step.
(2) (R)-2-Methylmalate <=> 2-Methylmaleate. (R)-2-Methylmalate <=> 2-Methylmaleate + H2O (R03896, EC 4.2.1.35). Catalysed by 3-isopropylmalate/(R)-2-methylmalate dehydratase large subunit: MOC_0946; 3-isopropylmalate/(R)-2-methylmalate dehydratase small subunit: MOC_1179.
(3) 2-Methylmaleate <=> D-erythro-3-Methylmalate. 2-Methylmaleate + H2O <=> D-erythro-3-Methylmalate (R03898, EC 4.2.1.35). Catalysed by 3-isopropylmalate/(R)-2-methylmalate dehydratase large subunit: MOC_0946; 3-isopropylmalate/(R)-2-methylmalate dehydratase small subunit: MOC_1179.
(4) D-erythro-3-Methylmalate <=> 2-Oxobutanoate. 2-Oxobutanoate + CO2 + NADH + H+ <=> D-erythro-3-Methylmalate + NAD+ (R00994, EC 1.1.1.85). Catalysed by 3-isopropylmalate dehydrogenase: leuB (MOC_3034).

Further reactions
- Pyruvate => Parapyruvate. Parapyruvate <=> 2 Pyruvate (R00008, EC 4.1.3.17). Catalysed by 4-hydroxy-4-methyl-2-oxoglutarate aldolase: ligK (MOC_5209).
- Pyruvate => (S)-2-Acetolactate. (S)-2-Acetolactate + CO2 <=> 2 Pyruvate (R00226, EC 2.2.1.6). Catalysed by acetolactate synthase I/II/III large subunit: ilvB (MOC_5888), MOC_2834, MOC_1113, MOC_2515; acetolactate synthase I/III small subunit: ilvN (MOC_5889).
- Propanoyl-CoA + Glyoxylate <=> L-erythro-3-Methylmalyl-CoA (R00934, EC 4.1.3.24). Catalysed by malyl-CoA/(S)-citramalyl-CoA lyase: MOC_4185, MOC_2043.
- L-erythro-3-Methylmalyl-CoA <=> 2-Methylfumaryl-CoA. L-erythro-3-Methylmalyl-CoA <=> 2-Methylfumaryl-CoA + H2O (R05076, EC 4.2.1.148). Catalysed by 2-methylfumaryl-CoA hydratase: MOC_5123.
- Itaconate <=> Itaconyl-CoA. ATP + Itaconate + CoA <=> ADP + Orthophosphate + Itaconyl-CoA (R02404, EC 6.2.1.5). Catalysed by succinyl-CoA synthetase alpha subunit: MOC_1135; succinyl-CoA synthetase beta subunit: MOC_1134.
- Itaconyl-CoA <=> Itaconate. Succinyl-CoA + Itaconate <=> Succinate + Itaconyl-CoA (R02407, EC 2.8.3.-). Catalysed by itaconate CoA-transferase: MOC_3219.
- (3S)-Citramalyl-CoA <=> Pyruvate. (3S)-Citramalyl-CoA <=> Acetyl-CoA + Pyruvate (R00237, EC 4.1.3.25). Catalysed by malyl-CoA/(S)-citramalyl-CoA lyase: MOC_4185, MOC_2043.
- (S)-2-Methylmalate <=> (3S)-Citramalyl-CoA. Succinyl-CoA + (S)-2-Methylmalate <=> Succinate + (3S)-Citramalyl-CoA (R03154, EC 2.8.3.22). Catalysed by itaconate CoA-transferase: MOC_3219.
